Protein sumoylation in Ladona fulva

Class: Protein modification. Proteins placed by automatic annotation (unreviewed entries).

Other members. Genes: J437_LFUL009574 (A0A8K0K676), J437_LFUL002401 (A0A8K0NZJ3)
